Citrate cycle (TCA cycle) - Fusarium venenatum
KEGG pathway fvn00020
Organism: Fusarium venenatum (Eukaryotes > Fungi > Ascomycetes > Sordariomycetes)
The steps and any description are KEGG's general ones. This genome's genes are matched to them by orthology.
Class: Metabolism > Carbohydrate metabolism

Citrate cycle (TCA cycle, Krebs cycle) (module M00009, complete in this genome):
1. Acetyl-CoA + Oxaloacetate <=> Citrate. Citrate + CoA <=> Acetyl-CoA + H2O + Oxaloacetate (R00351, EC 2.3.3.1, 2.3.3.5). Catalysed by citrate synthase: FVRRES_01734, FVRRES_02751; 2-methylcitrate synthase: FVRRES_00304.
2. Citrate <=> Isocitrate. Citrate <=> cis-Aconitate + H2O (R01325, EC 4.2.1.3). Catalysed by aconitate hydratase: FVRRES_04153, FVRRES_12812, FVRRES_13786. Then: Isocitrate <=> cis-Aconitate + H2O (R01900, EC 4.2.1.3). Catalysed by aconitate hydratase: FVRRES_04153, FVRRES_12812, FVRRES_13786. Alternatively: Citrate <=> Isocitrate (R01324, EC 4.2.1.3). Catalysed by aconitate hydratase: FVRRES_04153, FVRRES_12812, FVRRES_13786.
3. Isocitrate => 2-Oxoglutarate. Isocitrate + NADP+ <=> Oxalosuccinate + NADPH + H+ (R01899, EC 1.1.1.42). Catalysed by isocitrate dehydrogenase: FVRRES_03800. Then: Oxalosuccinate <=> 2-Oxoglutarate + CO2 (R00268, EC 1.1.1.42). Catalysed by isocitrate dehydrogenase: FVRRES_03800. Alternatively: Isocitrate + NADP+ <=> 2-Oxoglutarate + CO2 + NADPH + H+ (R00267, EC 1.1.1.42). Catalysed by isocitrate dehydrogenase: FVRRES_03800. Alternatively: Isocitrate + NAD+ <=> 2-Oxoglutarate + CO2 + NADH + H+ (R00709, EC 1.1.1.41). Catalysed by isocitrate dehydrogenase (NAD+): FVRRES_09289, FVRRES_13146.
4. 2-Oxoglutarate + Enzyme N6-(lipoyl)lysine => [Dihydrolipoyllysine-residue succinyltransferase] S-succinyldihydrolipoyllysine. 2-Oxoglutarate + Thiamin diphosphate <=> 3-Carboxy-1-hydroxypropyl-ThPP + CO2 (R00621, EC 1.2.4.2). Catalysed by 2-oxoglutarate dehydrogenase E1 component: FVRRES_07396. Then: 3-Carboxy-1-hydroxypropyl-ThPP + Enzyme N6-(lipoyl)lysine <=> [Dihydrolipoyllysine-residue succinyltransferase] S-succinyldihydrolipoyllysine + Thiamin diphosphate (R03316, EC 1.2.4.2). Catalysed by 2-oxoglutarate dehydrogenase E1 component: FVRRES_07396. Alternatively: 2-Oxoglutarate + Enzyme N6-(lipoyl)lysine <=> [Dihydrolipoyllysine-residue succinyltransferase] S-succinyldihydrolipoyllysine + CO2 (R01700, EC 1.2.4.2). Catalysed by 2-oxoglutarate dehydrogenase E1 component: FVRRES_07396.
5. [Dihydrolipoyllysine-residue succinyltransferase] S-succinyldihydrolipoyllysine <=> Succinyl-CoA + Enzyme N6-(dihydrolipoyl)lysine. Succinyl-CoA + Enzyme N6-(dihydrolipoyl)lysine <=> CoA + [Dihydrolipoyllysine-residue succinyltransferase] S-succinyldihydrolipoyllysine (R02570, EC 2.3.1.61). Catalysed by 2-oxoglutarate dehydrogenase E2 component (dihydrolipoamide succinyltransferase): FVRRES_10330, FVRRES_12831.
6. Enzyme N6-(dihydrolipoyl)lysine <=> Enzyme N6-(lipoyl)lysine. Enzyme N6-(dihydrolipoyl)lysine + NAD+ <=> Enzyme N6-(lipoyl)lysine + NADH + H+ (R07618, EC 1.8.1.4). Catalysed by dihydrolipoyl dehydrogenase: FVRRES_12853.
7. Succinyl-CoA <=> Succinate. GTP + Succinate + CoA <=> GDP + Orthophosphate + Succinyl-CoA (R00432, EC 6.2.1.4). Catalysed by succinyl-CoA synthetase alpha subunit: FVRRES_02406, FVRRES_12743; succinyl-CoA synthetase beta subunit: FVRRES_10256, FVRRES_12746. Alternatively: ITP + Succinate + CoA <=> IDP + Orthophosphate + Succinyl-CoA (R00727, EC 6.2.1.4). Catalysed by succinyl-CoA synthetase alpha subunit: FVRRES_02406, FVRRES_12743; succinyl-CoA synthetase beta subunit: FVRRES_10256, FVRRES_12746.
8. Succinate <=> Fumarate. Quinone + Succinate <=> Hydroquinone + Fumarate (R02164, EC 1.3.5.1). Catalysed by succinate dehydrogenase (ubiquinone) flavoprotein subunit: FVRRES_12174; succinate dehydrogenase (ubiquinone) iron-sulfur subunit: FVRRES_08598; succinate dehydrogenase (ubiquinone) cytochrome b560 subunit: FVRRES_02353, FVRRES_13835; succinate dehydrogenase (ubiquinone) membrane anchor subunit: FVRRES_00947.
9. Fumarate <=> (S)-Malate. (S)-Malate <=> Fumarate + H2O (R01082, EC 4.2.1.2). Catalysed by fumarate hydratase, class II: FVRRES_04690, FVRRES_05354.
10. (S)-Malate <=> Oxaloacetate. (S)-Malate + NAD+ <=> Oxaloacetate + NADH + H+ (R00342, EC 1.1.1.37). Catalysed by malate dehydrogenase: FVRRES_02870, FVRRES_02923.

Pyruvate oxidation, pyruvate => acetyl-CoA (module M00307, complete in this genome):
1. Pyruvate + Thiamin diphosphate => 2-(alpha-Hydroxyethyl)thiamine diphosphate. Pyruvate + Thiamin diphosphate <=> 2-(alpha-Hydroxyethyl)thiamine diphosphate + CO2 (R00014, EC 1.2.4.1). Catalysed by pyruvate dehydrogenase E1 component subunit alpha: FVRRES_08772; pyruvate dehydrogenase E1 component subunit beta: FVRRES_05660.
2. 2-(alpha-Hydroxyethyl)thiamine diphosphate + Enzyme N6-(lipoyl)lysine <=> [Dihydrolipoyllysine-residue acetyltransferase] S-acetyldihydrolipoyllysine + Thiamin diphosphate (R03270, EC 1.2.4.1). Catalysed by pyruvate dehydrogenase E1 component subunit alpha: FVRRES_08772; pyruvate dehydrogenase E1 component subunit beta: FVRRES_05660.
3. [Dihydrolipoyllysine-residue acetyltransferase] S-acetyldihydrolipoyllysine <=> Acetyl-CoA + Enzyme N6-(dihydrolipoyl)lysine. Acetyl-CoA + Enzyme N6-(dihydrolipoyl)lysine <=> CoA + [Dihydrolipoyllysine-residue acetyltransferase] S-acetyldihydrolipoyllysine (R02569, EC 2.3.1.12). Catalysed by pyruvate dehydrogenase E2 component (dihydrolipoyllysine-residue acetyltransferase): FVRRES_07234.
- Alternative to steps 1-3: Pyruvate => Acetyl-CoA. Pyruvate + CoA + NAD+ <=> Acetyl-CoA + CO2 + NADH + H+ (R00209, EC 1.2.1.104). Catalysed by pyruvate dehydrogenase E1 component subunit alpha: FVRRES_08772; pyruvate dehydrogenase E1 component subunit beta: FVRRES_05660; dihydrolipoyl dehydrogenase: FVRRES_12853; pyruvate dehydrogenase E2 component (dihydrolipoyllysine-residue acetyltransferase): FVRRES_07234.
4. Enzyme N6-(dihydrolipoyl)lysine <=> Enzyme N6-(lipoyl)lysine. Reaction R07618 (FVRRES_12853), as in step 6 of module M00009.

Further reactions:
- Acetyl-CoA + Oxaloacetate <=> Citrate. ATP + Citrate + CoA <=> ADP + Orthophosphate + Acetyl-CoA + Oxaloacetate (R00352, EC 2.3.3.8). Catalysed by ATP citrate (pro-S)-lyase: FVRRES_09621, FVRRES_09622.
- Oxaloacetate => Phosphoenolpyruvate. ATP + Oxaloacetate <=> ADP + Phosphoenolpyruvate + CO2 (R00341, EC 4.1.1.49). Catalysed by phosphoenolpyruvate carboxykinase (ATP): FVRRES_05223.
- Pyruvate => Oxaloacetate. ATP + Pyruvate + HCO3- <=> ADP + Orthophosphate + Oxaloacetate (R00344, EC 6.4.1.1). Catalysed by pyruvate carboxylase: FVRRES_11845.

Modules complete in this genome:
- Citrate cycle, first carbon oxidation, oxaloacetate => 2-oxoglutarate (M00010)
- Citrate cycle, second carbon oxidation, 2-oxoglutarate => oxaloacetate (M00011)
- Gluconeogenesis, oxaloacetate => fructose-6P (M00003)
- Citrate cycle (TCA cycle, Krebs cycle) (M00009)
- Pyruvate oxidation, pyruvate => acetyl-CoA (M00307)
